External stimuli response > pathogen > defense mechanisms > systemic acquired resistance (SAR) > pipecolic acid metabolism > aminotransferase (ALD1)
Cucumis sativus, MapMan bin assignment (MapMan store resource 536)

Identifier: 26.9.3.1.5.1
Parent bin: External stimuli response > pathogen > defense mechanisms > systemic acquired resistance (SAR) > pipecolic acid metabolism

Genes assigned to this bin (1):
- csav3_2g033650
